# Carbon fixation in photosynthetic organisms - Halomonas aestuarii
KEGG pathway hsi00710
Organism: Halomonas aestuarii (Prokaryotes > Bacteria > other Gammaproteobacteria > Halomonas)
Projected from a reference pathway through KEGG orthologs, so not all of it need apply to this organism.
Class: Metabolism > Energy metabolism

[CAM (Crassulacean acid metabolism), dark (module M00168, complete in this genome)]
1. Phosphoenolpyruvate + CO2 => Oxaloacetate. Orthophosphate + Oxaloacetate <=> H2O + Phosphoenolpyruvate + CO2 (R00345, EC 4.1.1.31). Catalysed by phosphoenolpyruvate carboxylase: BOX17_01195.
2. Oxaloacetate => (S)-Malate. (S)-Malate + NAD+ <=> Oxaloacetate + NADH + H+ (R00342, EC 1.1.1.37). Catalysed by malate dehydrogenase: BOX17_03420.

[Reductive pentose phosphate cycle (Calvin cycle) (module M00165, partly present)]
1. CO2 + D-Ribulose 1,5-bisphosphate => 3-Phospho-D-glycerate. Reaction R00024. No gene is listed for this step.
2. 3-Phospho-D-glycerate => 3-Phospho-D-glyceroyl phosphate. ATP + 3-Phospho-D-glycerate <=> ADP + 3-Phospho-D-glyceroyl phosphate (R01512, EC 2.7.2.3). Catalysed by phosphoglycerate kinase: BOX17_06445.
3. 3-Phospho-D-glyceroyl phosphate => D-Glyceraldehyde 3-phosphate. D-Glyceraldehyde 3-phosphate + Orthophosphate + NAD+ <=> 3-Phospho-D-glyceroyl phosphate + NADH + H+ (R01061, EC 1.2.1.12). Catalysed by glyceraldehyde 3-phosphate dehydrogenase (phosphorylating): BOX17_13960, BOX17_08480.
4. D-Glyceraldehyde 3-phosphate <=> Glycerone phosphate (R01015, EC 5.3.1.1). Catalysed by triosephosphate isomerase (TIM): BOX17_08625.
5. D-Glyceraldehyde 3-phosphate + Glycerone phosphate => D-Fructose 1,6-bisphosphate. D-Fructose 1,6-bisphosphate <=> Glycerone phosphate + D-Glyceraldehyde 3-phosphate (R01068, EC 4.1.2.13). Catalysed by fructose-bisphosphate aldolase, class II: BOX17_06450; fructose-bisphosphate aldolase, class I: BOX17_06435.
6. D-Fructose 1,6-bisphosphate => D-Fructose 6-phosphate. Reaction R00762. No gene is listed for this step.
7. D-Fructose 6-phosphate + D-Glyceraldehyde 3-phosphate <=> D-Erythrose 4-phosphate + D-Xylulose 5-phosphate (R01067, EC 2.2.1.1). Catalysed by transketolase: BOX17_06430.
8. D-Erythrose 4-phosphate + Glycerone phosphate => Sedoheptulose 1,7-bisphosphate. Sedoheptulose 1,7-bisphosphate <=> Glycerone phosphate + D-Erythrose 4-phosphate (R01829, EC 4.1.2.13). Catalysed by fructose-bisphosphate aldolase, class II: BOX17_06450; fructose-bisphosphate aldolase, class I: BOX17_06435.
9. From the product of step 7: D-Erythrose 4-phosphate + D-Fructose 6-phosphate => Sedoheptulose 7-phosphate + D-Glyceraldehyde 3-phosphate. Sedoheptulose 7-phosphate + D-Glyceraldehyde 3-phosphate <=> D-Erythrose 4-phosphate + D-Fructose 6-phosphate (R08575, EC 2.2.1.2). Catalysed by transaldolase: BOX17_13400.
10. From the product of step 8: Sedoheptulose 1,7-bisphosphate => Sedoheptulose 7-phosphate. Reaction R01845. No gene is listed for this step.
11. Sedoheptulose 7-phosphate + D-Glyceraldehyde 3-phosphate <=> D-Ribose 5-phosphate + D-Xylulose 5-phosphate (R01641, EC 2.2.1.1). Catalysed by transketolase: BOX17_06430.
12. D-Ribose 5-phosphate <=> D-Ribulose 5-phosphate (R01056, EC 5.3.1.6). Catalysed by ribose 5-phosphate isomerase A: BOX17_08030.
13. From the product of step 11: D-Xylulose 5-phosphate => D-Ribulose 5-phosphate. D-Ribulose 5-phosphate <=> D-Xylulose 5-phosphate (R01529, EC 5.1.3.1). Catalysed by ribulose-phosphate 3-epimerase: BOX17_02885.
14. D-Ribulose 5-phosphate => D-Ribulose 1,5-bisphosphate. ATP + D-Ribulose 5-phosphate <=> ADP + D-Ribulose 1,5-bisphosphate (R01523, EC 2.7.1.19). Catalysed by phosphoribulokinase: BOX17_11375.

[Further reactions]
  Oxaloacetate => Phosphoenolpyruvate. ATP + Oxaloacetate <=> ADP + Phosphoenolpyruvate + CO2 (R00341, EC 4.1.1.49). Catalysed by phosphoenolpyruvate carboxykinase (ATP): BOX17_03490.
  (S)-Malate <=> Pyruvate + CO2. (S)-Malate + NADP+ <=> Pyruvate + CO2 + NADPH + H+ (R00216, EC 1.1.1.40). Catalysed by malate dehydrogenase (oxaloacetate-decarboxylating)(NADP+): BOX17_10150.

[Modules complete in this genome]
  CAM (Crassulacean acid metabolism), dark (M00168)
